A KEGG organism pathway
Organism: Candidatus Cloacimonas acidaminovorans (Prokaryotes > Bacteria > Cloacimonadota > Cloacimonas)
Derived from the reference map by orthology, which does not show that the pathway is active here.

Reaction sequence 1 (genes listed for only part of it)
1. Propanoyl-CoA => (S)-Methylmalonyl-CoA. Reaction R01859. No gene is listed for this step.
2. (S)-Methylmalonyl-CoA <=> (R)-Methylmalonyl-CoA. (R)-Methylmalonyl-CoA <=> (S)-Methylmalonyl-CoA (R02765, EC 5.1.99.1). Catalysed by methylmalonyl-CoA/ethylmalonyl-CoA epimerase: mce (CLOAM0294).
3. (R)-Methylmalonyl-CoA <=> Succinyl-CoA (R00833, EC 5.4.99.2). Catalysed by methylmalonyl-CoA mutase: mutA (CLOAM0803), mutB (CLOAM0804).

Further reactions
  Propanoyl phosphate <=> Propanoyl-CoA. Propanoyl-CoA + Orthophosphate <=> Propanoyl phosphate + CoA (R00921, EC 2.3.1.8). Catalysed by phosphate acetyltransferase: pta (CLOAM0615).
  Enzyme N6-(dihydrolipoyl)lysine => Enzyme N6-(lipoyl)lysine. Enzyme N6-(dihydrolipoyl)lysine + NAD+ <=> Enzyme N6-(lipoyl)lysine + NADH + H+ (R07618, EC 1.8.1.4). Catalysed by dihydrolipoyl dehydrogenase: lpdA (CLOAM1756).
  Propanoate <=> Propanoyl phosphate. ATP + Propanoate <=> ADP + Propanoyl phosphate (R01353, EC 2.7.2.1). Catalysed by acetate kinase: ackA (CLOAM0181).

This pathway is Propanoate metabolism - Candidatus Cloacimonas acidaminovorans.
KEGG pathway caci00640
Class: Metabolism > Carbohydrate metabolism
